Butanoate metabolism - Cryptococcus depauperatus
KEGG pathway cdep00650
Organism: Cryptococcus depauperatus (Eukaryotes > Fungi > Basidiomycetes > Tremellomycetes)
Derived from the reference map by orthology, which does not show that the pathway is active here.
Class: Metabolism > Carbohydrate metabolism

## GABA (gamma-Aminobutyrate) shunt (module M00027, complete in this genome)
Step 1: L-Glutamate => 4-Aminobutanoate. L-Glutamate <=> 4-Aminobutanoate + CO2 (R00261, EC 4.1.1.15). Catalysed by glutamate decarboxylase: L203_101154 (91085368).
Step 2: 4-Aminobutanoate <=> Succinate semialdehyde. 4-Aminobutanoate + 2-Oxoglutarate <=> Succinate semialdehyde + L-Glutamate (R01648, EC 2.6.1.19). Catalysed by 4-aminobutyrate aminotransferase: L203_105538 (91089747); 4-aminobutyrate aminotransferase / (S)-3-amino-2-methylpropionate transaminase: L203_102089 (91086301).
Step 3: Succinate semialdehyde => Succinate. Succinate semialdehyde + NAD+ + H2O <=> Succinate + NADH + H+ (R00713, EC 1.2.1.16). Catalysed by succinate-semialdehyde dehydrogenase / glutarate-semialdehyde dehydrogenase: L203_100069 (91084285). Alternatively: Succinate semialdehyde + NADP+ + H2O <=> Succinate + NADPH + H+ (R00714, EC 1.2.1.16, 1.2.1.79). Catalysed by succinate-semialdehyde dehydrogenase / glutarate-semialdehyde dehydrogenase: L203_100069.

## Ketone body biosynthesis, acetyl-CoA => acetoacetate/3-hydroxybutyrate/acetone (module M00088, partly present)
Step 1: Acetyl-CoA <=> Acetoacetyl-CoA. 2 Acetyl-CoA <=> CoA + Acetoacetyl-CoA (R00238, EC 2.3.1.9). Catalysed by acetyl-CoA C-acetyltransferase: L203_100802 (91085016).
Step 2: Acetoacetyl-CoA + Acetyl-CoA => (S)-3-Hydroxy-3-methylglutaryl-CoA. (S)-3-Hydroxy-3-methylglutaryl-CoA + CoA <=> Acetyl-CoA + H2O + Acetoacetyl-CoA (R01978, EC 2.3.3.10). Catalysed by hydroxymethylglutaryl-CoA synthase: L203_101505 (91085718).
Step 3: (S)-3-Hydroxy-3-methylglutaryl-CoA => Acetoacetate + Acetyl-CoA. (S)-3-Hydroxy-3-methylglutaryl-CoA <=> Acetyl-CoA + Acetoacetate (R01360, EC 4.1.3.4). Catalysed by hydroxymethylglutaryl-CoA lyase: L203_100639 (91084854).
Step 4: Acetoacetate <=> (R)-3-Hydroxybutanoate. Reaction R01361. No gene is listed for this step.
Step 5: From the product of step 3: Acetoacetate => Acetone. Reaction R01366. No gene is listed for this step.

## Further reactions
* Acetoacetate => Acetoacetyl-CoA. ATP + Acetoacetate + CoA <=> AMP + Diphosphate + Acetoacetyl-CoA (R01357, EC 6.2.1.16). Catalysed by acetoacetyl-CoA synthetase: L203_105384 (91089593).
* Pyruvate => (S)-2-Acetolactate. (S)-2-Acetolactate + CO2 <=> 2 Pyruvate (R00226, EC 2.2.1.6). Catalysed by acetolactate synthase I/II/III large subunit: L203_103520 (91087731); acetolactate synthase I/III small subunit: L203_105788 (91089997).
* Crotonoyl-CoA <=> (S)-3-Hydroxybutanoyl-CoA. (S)-3-Hydroxybutanoyl-CoA <=> Crotonoyl-CoA + H2O (R03026, EC 4.2.1.17). Catalysed by enoyl-CoA hydratase: L203_102919 (91087130).
* (S)-3-Hydroxybutanoyl-CoA <=> Acetoacetyl-CoA. (S)-3-Hydroxybutanoyl-CoA + NAD+ <=> Acetoacetyl-CoA + NADH + H+ (R01975, EC 1.1.1.35). Catalysed by 3-hydroxyacyl-CoA dehydrogenase: L203_106073 (91090281).
* (S)-3-Hydroxybutanoyl-CoA <=> Acetoacetyl-CoA. (S)-3-Hydroxybutanoyl-CoA + NADP+ <=> Acetoacetyl-CoA + NADPH + H+ (R01976, EC 1.1.1.157). Catalysed by 3-hydroxybutyryl-CoA dehydrogenase: L203_105262 (91089471).
* 2-Oxoglutarate => 2-Hydroxyglutarate. 2-Hydroxyglutarate + FAD <=> 2-Oxoglutarate + FADH2 (R03534, EC 1.1.99.2). Catalysed by 2-hydroxyglutarate dehydrogenase: L203_104923 (91089132).

## Modules complete in this genome
* GABA (gamma-Aminobutyrate) shunt (M00027)
